Organism: Oryzias javanicus. Proteins placed by automatic annotation (unreviewed entries).

Sub-pathway: L-cysteine from L-homocysteine and L-serine
Step 1 of 2: cystathionine beta-synthase (EC 4.2.1.22). Genes: OJAV_G00017550 (A0A3S2N6V5)
  L-homocysteine + L-serine = L,L-cystathionine + H2O [RHEA:10112]

Pathway: L-cysteine biosynthesis (amino-acid biosynthesis) in Oryzias javanicus.
